Glycosaminoglycan degradation - Hemiscyllium ocellatum (epaulette shark)
KEGG pathway hoc00531
Organism: Hemiscyllium ocellatum (epaulette shark) (Eukaryotes > Animals > other Vertebrates > Cartilaginous fishes)
Derived from the reference map by orthology, which does not show that the pathway is active here.
Class: Metabolism > Glycan biosynthesis and metabolism

## Heparan sulfate degradation (module M00078, complete in this genome)
Step 1: Heparan sulfate <=> (GlcA)2 (GlcN)1 (GlcNAc)1 (LIdoA)1 (S)4. Heparan sulfate + H2O <=> Heparan sulfate + G13034 (R07811, EC 3.2.1.166, 3.2.1.-). Catalysed by heparanase: hpse (132833239); heparanase 2: hpse2 (132826537).
Step 2: (GlcA)2 (GlcN)1 (GlcNAc)1 (LIdoA)1 (S)4 => (GlcA)2 (GlcN)1 (GlcNAc)1 (LIdoA)1 (S)3. G13034 + H2O <=> G13035 + Sulfate (R07812, EC 3.1.6.13). Catalysed by iduronate 2-sulfatase: ids (132820098).
Step 3: (GlcA)2 (GlcN)1 (GlcNAc)1 (LIdoA)1 (S)3 => (GlcA)2 (GlcN)1 (GlcNAc)1 (S)3. G13035 + H2O <=> G13036 + L-Iduronic acid (R07813, EC 3.2.1.76). Catalysed by L-iduronidase: idua (132833405).
Step 4: (GlcA)2 (GlcN)1 (GlcNAc)1 (S)3 => (GlcA)2 (GlcN)1 (GlcNAc)1 (S)2. G13036 + H2O <=> G13037 + Sulfate (R07814, EC 3.10.1.1). Catalysed by N-sulfoglucosamine sulfohydrolase: sgsh (132827936).
Step 5: (GlcA)2 (GlcN)1 (GlcNAc)1 (S)2 => (GlcA)2 (GlcNAc)2 (S)2. Acetyl-CoA + G13037 <=> CoA + G13038 (R07815, EC 2.3.1.78). Catalysed by heparan-alpha-glucosaminide N-acetyltransferase: hgsnat (132833357).
Step 6: (GlcA)2 (GlcNAc)2 (S)2 => (GlcA)2 (GlcNAc)1 (S)2. G13038 + H2O <=> G13039 + N-Acetyl-D-glucosamine (R07816, EC 3.2.1.50). Catalysed by alpha-N-acetylglucosaminidase: naglu (132831050).
Step 7: (GlcA)2 (GlcNAc)1 (S)2 => (GlcA)2 (GlcNAc)1 (S)1. Reaction R07817. No gene is listed for this step.
Step 8: (GlcA)2 (GlcNAc)1 (S)1 => (GlcA)1 (GlcNAc)1 (S)1. G13040 + H2O <=> G09660 + D-Glucuronate (R07818, EC 3.2.1.31). Catalysed by beta-glucuronidase: gusb (132830521).
Step 9: (GlcA)1 (GlcNAc)1 (S)1 => (GlcA)1 (GlcNAc)1. G09660 + H2O <=> G02632 + Sulfate (R07819, EC 3.1.6.14). Catalysed by N-acetylglucosamine-6-sulfatase: gnsa (132824905), gnsb (132836836).

## Keratan sulfate degradation (module M00079, complete in this genome)
Step 1: Keratan sulfate => (Gal)2 (GlcNAc)2 (S)3. Reaction R07805. No gene is listed for this step.
Step 2: (Gal)2 (GlcNAc)2 (S)3 => (Gal)2 (GlcNAc)2 (S)2. G01945 + H2O <=> G01977 + Sulfate (R07806, EC 3.1.6.4). Catalysed by N-acetylgalactosamine-6-sulfatase: galns (132824049).
Step 3: (Gal)2 (GlcNAc)2 (S)2 => (Gal)1 (GlcNAc)2 (S)2. G01977 + H2O <=> G13073 + D-Galactose (R07807, EC 3.2.1.23). Catalysed by beta-galactosidase: glb1 (132832341).
Step 4: (Gal)1 (GlcNAc)2 (S)2 => (Gal)1 (GlcNAc)2 (S)1. G13073 + H2O <=> G13074 + Sulfate (R07808, EC 3.1.6.14). Catalysed by N-acetylglucosamine-6-sulfatase: gnsa, gnsb.
Step 5: (Gal)1 (GlcNAc)2 (S)1 => (Gal)1 (GlcNAc)1 (S)1. G13074 + H2O <=> G01391 + N-Acetyl-D-glucosamine (R07809, EC 3.2.1.52). Catalysed by hexosaminidase: hexb (132822757).
Alternative to steps 4-5: (Gal)1 (GlcNAc)2 (S)2 => (Gal)1 (GlcNAc)1 (S)1. G13073 + H2O <=> G01391 + N-Acetyl-D-glucosamine 6-sulfate (R07810, EC 3.2.1.52). Catalysed by hexosaminidase: hexb.

## Dermatan sulfate degradation (module M00076, complete in this genome)
Step 1: Dermatan sulfate => (GalNAc)2 (GlcA)1 (LIdoA)1 (S)3. Reaction R07820. No gene is listed for this step.
Step 2: (GalNAc)2 (GlcA)1 (LIdoA)1 (S)3 => (GalNAc)2 (GlcA)1 (LIdoA)1 (S)2. G13041 + H2O <=> G13042 + Sulfate (R07821, EC 3.1.6.13). Catalysed by iduronate 2-sulfatase: ids.
Step 3: (GalNAc)2 (GlcA)1 (LIdoA)1 (S)2 => (GalNAc)2 (GlcA)1 (S)2. G13042 + H2O <=> G12336 + L-Iduronic acid (R07822, EC 3.2.1.76). Catalysed by L-iduronidase: idua.
Step 4: (GalNAc)2 (GlcA)1 (S)2 => (GalNAc)2 (GlcA)1 (S)1. G12336 + H2O <=> G13043 + Sulfate (R07823, EC 3.1.6.12). Catalysed by arylsulfatase B: arsb (132827094).
Step 5: (GalNAc)2 (GlcA)1 (S)1 => DWA-2. G13043 + H2O <=> DWA-2 + N-Acetylgalactosamine (R07824, EC 3.2.1.35). Catalysed by hyaluronoglucosaminidase: 132822043, 132822078, 132822267, 132822442, 132822455, 132822456, 132824765, 132824807, 132828093.

## Further reactions
(GalNAc)2 (GlcA)1 (S)2 => DWA-2. G12336 + H2O <=> DWA-2 + N-Acetylgalactosamine 4-sulfate (R07825, EC 3.2.1.35). Catalysed by hyaluronoglucosaminidase: 132822043, 132822078, 132822267, 132822442, 132822455, 132822456, 132824765, 132824807, 132828093.
Hyaluronic acid => (GlcA)2 (GlcNAc)2. Hyaluronic acid + H2O <=> Hyaluronic acid + G00526 (R10905, EC 3.2.1.35). Catalysed by hyaluronoglucosaminidase: 132822043, 132822078, 132822267, 132822442, 132822455, 132822456, 132824765, 132824807, 132828093.
(GlcA)2 (GlcNAc)2 => (GlcA)1 (GlcNAc)2. G00526 + H2O <=> G00711 + D-Glucuronate (R10830, EC 3.2.1.31). Catalysed by beta-glucuronidase: gusb.

## Modules complete in this genome
Dermatan sulfate degradation (M00076)
Chondroitin sulfate degradation (M00077)
Heparan sulfate degradation (M00078)
Keratan sulfate degradation (M00079)
